Phospholipid metabolism in Cupriavidus gilardii J11

Class: Lipid metabolism. Proteins placed by automatic annotation (unreviewed entries).

Member: acyl phosphate:glycerol-3-phosphate acyltransferase (EC 2.3.1.275). Genes: plsY (L602_002100000880, A0A562BMX8)
  an acyl phosphate + sn-glycerol 3-phosphate = a 1-acyl-sn-glycero-3-phosphate + phosphate [RHEA:34075]
Member: phosphate acyltransferase (EC 2.3.1.274). Genes: plsX (L602_002500000740, A0A562BKG7)
  a fatty acyl-[ACP] + phosphate = an acyl phosphate + holo-[ACP] [RHEA:42292]
